ORUFI05G28170 targets
Oryza rufipogon, PlantRegMap

Method: promoter scan with the factor's binding motif, no further support

Genes with the motif in their promoter (1956):
ORUFI12G11940, ORUFI05G01890, ORUFI07G27780, ORUFI10G17090, ORUFI01G05930, ORUFI04G05310, ORUFI10G10910, ORUFI08G11640, ORUFI11G18310, ORUFI10G04060, ORUFI02G15510, ORUFI02G27400, ORUFI06G15820, ORUFI12G17920, ORUFI07G03560, ORUFI09G14760, ORUFI11G07540, ORUFI02G18360, ORUFI09G00320, ORUFI06G10150, ORUFI02G20710, ORUFI03G24770, ORUFI10G20330, ORUFI08G13090, ORUFI03G15370,
ORUFI12G19430, ORUFI06G27020, ORUFI09G08420, ORUFI04G12550, ORUFI09G00290, ORUFI08G15360, ORUFI10G18150, ORUFI01G44010, ORUFI12G14260, ORUFI03G41960, ORUFI11G16790, ORUFI03G42990, ORUFI08G17730, ORUFI11G07410, ORUFI05G10460, ORUFI02G15420, ORUFI11G23470, ORUFI04G20020, ORUFI03G18030, ORUFI10G12740, ORUFI09G19700, ORUFI06G19430, ORUFI02G03990, ORUFI02G37350, ORUFI11G12700,
EPlORUG00000000453, ORUFI02G22930, ORUFI02G24810, ORUFI12G04160, ORUFI12G19820, ORUFI03G28900, ORUFI06G23050, EPlORUG00000001735, ORUFI06G19100, ORUFI04G10690, ORUFI01G09950, ORUFI03G39150, ORUFI09G20440, ORUFI04G29380, ORUFI01G33610, EPlORUG00000000062, ORUFI12G04980, ORUFI01G21040, ORUFI11G25530, ORUFI07G22820, ORUFI01G04680, ORUFI12G21100, ORUFI02G13570, ORUFI01G44000, ORUFI03G09370,
ORUFI10G12950, ORUFI08G09020, ORUFI08G02940, ORUFI01G11510, ORUFI03G40810, ORUFI03G35200, ORUFI04G03980, ORUFI10G16710, ORUFI11G17550, ORUFI03G21870, ORUFI03G26730, ORUFI02G17320, ORUFI12G08440, ORUFI11G11450, ORUFI11G00830, ORUFI06G13590, ORUFI12G17460, ORUFI03G10570, ORUFI05G29670, ORUFI11G19760, ORUFI07G21270, ORUFI09G16970, ORUFI03G21480, ORUFI10G18000, ORUFI02G27490,
ORUFI01G46110, ORUFI01G12740, ORUFI06G08290, ORUFI05G26930, ORUFI07G24770, ORUFI04G02880, ORUFI05G18190, ORUFI03G37980, ORUFI06G05740, ORUFI01G42090, ORUFI12G10810, ORUFI08G24660, ORUFI05G30200, ORUFI03G05880, ORUFI01G32290, EPlORUG00000002813, ORUFI06G10590, ORUFI07G26520, ORUFI02G01360, ORUFI08G17260, ORUFI06G08820, ORUFI06G20210, ORUFI09G12800, ORUFI02G11600, ORUFI02G22000,
ORUFI05G10950, ORUFI05G11600, ORUFI04G21660, ORUFI08G20040, ORUFI03G16370, ORUFI10G10050, ORUFI04G22230, ORUFI07G22920, ORUFI06G05810, ORUFI11G12740, ORUFI11G03640, ORUFI01G24690, ORUFI09G00040, ORUFI07G23670, ORUFI03G21880, ORUFI12G13430, ORUFI05G14540, ORUFI03G20720, ORUFI05G22300, ORUFI12G10330, ORUFI03G28680, ORUFI08G26480, ORUFI08G23370, ORUFI03G05250, ORUFI06G25960,
ORUFI12G13650, ORUFI05G06900, ORUFI02G18070, ORUFI08G26490, ORUFI05G02640, ORUFI12G05620, ORUFI05G11830, ORUFI05G25290, ORUFI03G38940, ORUFI07G06130, ORUFI11G11210, ORUFI03G02220, EPlORUG00000001105, ORUFI11G17570, ORUFI04G08560, ORUFI02G07550, ORUFI12G04610, ORUFI02G20780, ORUFI05G16940, ORUFI01G25440, ORUFI12G00870, ORUFI01G00620, ORUFI02G05670, ORUFI02G35190, EPlORUG00000002407,
ORUFI02G15280, ORUFI04G17910, ORUFI08G26680, ORUFI08G09980, ORUFI02G35860, ORUFI12G08170, ORUFI01G14300, ORUFI03G32480, ORUFI03G07470, ORUFI06G03710, ORUFI05G15950, ORUFI06G05950, EPlORUG00000002679, ORUFI08G01430, ORUFI07G24270, ORUFI03G22140, ORUFI03G10640, ORUFI02G36640, ORUFI02G06790, ORUFI06G16430, ORUFI06G25670, ORUFI07G04940, ORUFI04G05730, ORUFI01G24250, ORUFI07G12090,
ORUFI12G10700, ORUFI10G13620, ORUFI07G17950, ORUFI05G01540, ORUFI05G09240, ORUFI04G22830, ORUFI08G06820, ORUFI10G04110, ORUFI11G15580, ORUFI07G02640, ORUFI10G12880, ORUFI09G09090, ORUFI07G22560, ORUFI03G16330, ORUFI03G04610, ORUFI12G09090, ORUFI04G02870, ORUFI08G17340, ORUFI07G08370, ORUFI05G26960, ORUFI03G34790, ORUFI05G22360, EPlORUG00000000136, ORUFI12G22190, ORUFI05G01660,
ORUFI12G19760, ORUFI03G20100, ORUFI03G31150, ORUFI11G05700, ORUFI07G26840, ORUFI09G17510, ORUFI12G01420, ORUFI08G22470, ORUFI07G16930, ORUFI08G11110, ORUFI03G32710, ORUFI12G03150, ORUFI07G10730, ORUFI12G00090, ORUFI02G04550, ORUFI03G15590, ORUFI01G48200, ORUFI07G17230, ORUFI04G23600, ORUFI05G18310, ORUFI02G29630, ORUFI05G16280, ORUFI02G33010, ORUFI01G12830, ORUFI04G10570,
ORUFI10G08210, ORUFI04G21150, ORUFI12G06620, ORUFI08G17940, ORUFI12G18990, ORUFI10G14660, ORUFI07G24920, ORUFI02G28350, ORUFI07G24910, ORUFI11G13540, ORUFI11G08110, ORUFI01G22910, ORUFI12G14630, ORUFI01G09080, ORUFI06G11900, ORUFI04G29600, ORUFI03G43030, ORUFI07G01670, ORUFI01G47160, ORUFI10G06730, ORUFI03G40600, ORUFI09G19430, ORUFI02G06030, ORUFI05G28420, ORUFI07G24840,
ORUFI01G05620, ORUFI05G08960, ORUFI08G01690, ORUFI07G07870, ORUFI10G09750, ORUFI01G04990, ORUFI08G23590, ORUFI09G06730, ORUFI04G29370, ORUFI02G22690, ORUFI04G13430, ORUFI06G07220, ORUFI03G38910, ORUFI12G22000, ORUFI04G18930, ORUFI03G32430, ORUFI01G20490, ORUFI10G02250, ORUFI02G12280, ORUFI06G30030, ORUFI05G16970, ORUFI01G14400, ORUFI01G44060, ORUFI10G05180, ORUFI01G36610,
ORUFI08G24970, ORUFI04G28050, ORUFI06G04490, ORUFI01G21810, ORUFI10G03210, ORUFI01G19490, ORUFI02G18460, ORUFI10G13440, EPlORUG00000000382, ORUFI10G13310, EPlORUG00000001816, ORUFI02G36830, ORUFI01G14480, ORUFI01G23600, ORUFI07G04170, ORUFI07G01410, ORUFI09G03000, ORUFI03G29860, ORUFI12G19360, ORUFI11G24380, ORUFI09G16570, ORUFI03G09010, ORUFI12G18530, ORUFI01G15000, ORUFI11G13600,
ORUFI02G21580, ORUFI11G05980, ORUFI07G17130, ORUFI08G18610, ORUFI04G32370, ORUFI07G06540, ORUFI03G03740, ORUFI03G03590, ORUFI07G06390, ORUFI07G27080, ORUFI11G00750, ORUFI05G23640, ORUFI11G19860, ORUFI06G09860, ORUFI06G00030, ORUFI11G13030, ORUFI06G11300, ORUFI03G37520, ORUFI08G03640, ORUFI05G07650, ORUFI04G09800, ORUFI03G18690, ORUFI06G27670, ORUFI02G21150, ORUFI05G26350,
ORUFI10G18900, ORUFI01G45820, ORUFI09G03290, ORUFI11G24170, ORUFI03G16800, ORUFI12G05460, ORUFI05G14960, ORUFI08G10250, ORUFI08G20330, ORUFI06G10400, ORUFI12G21350, ORUFI12G15560, ORUFI04G05870, ORUFI07G20510, ORUFI02G37630, ORUFI01G39500, ORUFI01G04700, ORUFI06G26350, ORUFI01G23380, ORUFI08G02950, ORUFI03G12990, ORUFI02G30780, ORUFI01G23630, ORUFI02G01640, ORUFI04G07460,
ORUFI02G07520, ORUFI07G02630, ORUFI08G10200, ORUFI07G05880, ORUFI08G18780, ORUFI01G43740, ORUFI03G36260, ORUFI01G45630, ORUFI06G19110, ORUFI08G13390, ORUFI08G22240, ORUFI07G24650, ORUFI09G16740, ORUFI01G35460, ORUFI01G23060, ORUFI08G23580, ORUFI07G07550, ORUFI04G16310, ORUFI03G07530, ORUFI02G32640, ORUFI06G07650, ORUFI02G03010, ORUFI04G06120, ORUFI09G07910, ORUFI11G10950,
ORUFI03G22640, ORUFI01G47290, ORUFI04G21690, ORUFI08G10020, ORUFI02G19540, ORUFI06G22610, ORUFI03G11230, ORUFI03G14250, ORUFI05G02090, ORUFI07G04220, ORUFI08G06670, ORUFI04G13130, ORUFI04G28540, ORUFI08G15650, ORUFI04G21280, ORUFI09G16700, ORUFI12G18600, ORUFI01G05160, ORUFI03G35360, ORUFI06G01000, ORUFI01G37850, ORUFI09G08220, ORUFI06G22120, ORUFI07G06400, ORUFI12G21390,
EPlORUG00000000552, ORUFI11G00140, ORUFI11G03590, ORUFI11G10900, ORUFI01G29450, ORUFI02G21590, ORUFI06G23890, ORUFI03G25710, ORUFI06G16550, EPlORUG00000000449, ORUFI07G09960, ORUFI05G28130, ORUFI06G19120, ORUFI01G24840, ORUFI05G03610, ORUFI03G29610, ORUFI01G03180, ORUFI05G20420, ORUFI01G46320, ORUFI02G12320, ORUFI09G07890, ORUFI12G04090, ORUFI03G25050, ORUFI06G29190, ORUFI02G28790,
ORUFI06G12720, ORUFI01G19780, ORUFI09G04440, ORUFI09G11930, ORUFI07G08650, EPlORUG00000002420, ORUFI08G01240, ORUFI06G07210, ORUFI10G20630, ORUFI04G02790, ORUFI04G09310, ORUFI11G23810, ORUFI03G13280, ORUFI09G14820, ORUFI05G26370, ORUFI06G13560, ORUFI03G24230, ORUFI06G12190, ORUFI06G23600, ORUFI08G10300, ORUFI11G16420, ORUFI01G47230, ORUFI07G17820, ORUFI09G05950, ORUFI07G24010,
ORUFI08G16510, ORUFI02G29680, EPlORUG00000002346, ORUFI02G28440, ORUFI12G18090, ORUFI01G49380, ORUFI06G10350, ORUFI07G02830, ORUFI11G08400, ORUFI09G08270, ORUFI05G28090, ORUFI06G08570, ORUFI03G10600, ORUFI07G10220, ORUFI05G14350, ORUFI02G23620, ORUFI05G22030, ORUFI08G10030, EPlORUG00000001039, ORUFI07G04780, ORUFI12G05360, ORUFI06G06550, ORUFI02G20040, ORUFI08G19780, ORUFI08G14960,
ORUFI09G08000, ORUFI02G22430, ORUFI05G09210, ORUFI04G32590, ORUFI06G25520, ORUFI05G16290, ORUFI11G11170, ORUFI02G20310, ORUFI08G01150, ORUFI01G37160, ORUFI05G12430, ORUFI12G05410, ORUFI04G31130, ORUFI11G04250, ORUFI02G12660, ORUFI04G11470, ORUFI03G31820, ORUFI10G16490, ORUFI12G20760, ORUFI07G15560, ORUFI04G02410, ORUFI02G20940, ORUFI01G38630, EPlORUG00000000372, ORUFI05G13650,
ORUFI01G40050, ORUFI09G10360, ORUFI02G17420, ORUFI10G12940, ORUFI01G02870, ORUFI12G00670, ORUFI05G11370, ORUFI01G08290, ORUFI01G08740, ORUFI02G28360, ORUFI04G14250, EPlORUG00000002898, ORUFI10G11950, ORUFI05G16770, ORUFI11G09020, ORUFI08G04140, ORUFI09G05010, EPlORUG00000002989, ORUFI05G06450, ORUFI07G10670, ORUFI08G05540, ORUFI02G28520, ORUFI01G47650, ORUFI12G00880, ORUFI02G12160,
ORUFI06G06890, ORUFI09G17950, ORUFI02G21010, ORUFI03G37290, ORUFI05G29480, ORUFI10G07240, ORUFI04G24700, ORUFI09G08040, ORUFI12G01500, ORUFI06G24870, EPlORUG00000001084, ORUFI09G02510, ORUFI09G20610, ORUFI03G23820, ORUFI05G03090, ORUFI05G25810, ORUFI11G24840, ORUFI05G07610, ORUFI11G24670, ORUFI08G02750, ORUFI04G13070, ORUFI02G33140, ORUFI04G26990, ORUFI04G30740, ORUFI06G05700,
ORUFI01G43010, ORUFI10G12250, ORUFI05G00390, ORUFI08G21110, ORUFI07G12060, ORUFI06G07300, ORUFI05G22930, ORUFI10G17820, ORUFI09G12920, ORUFI01G16570, ORUFI04G25380, ORUFI09G15370, ORUFI01G10010, ORUFI10G02270, ORUFI08G17920, ORUFI07G23720, ORUFI01G24890, ORUFI09G15610, ORUFI02G37280, ORUFI12G16930, ORUFI03G33870, ORUFI12G05030, EPlORUG00000001807, ORUFI11G11160, ORUFI04G30330,
ORUFI05G27190, ORUFI06G07440, ORUFI06G27940, ORUFI07G11270, ORUFI01G40040, ORUFI05G24230, ORUFI08G03600, ORUFI06G26050, ORUFI09G18590, ORUFI09G10230, ORUFI02G11010, ORUFI09G09370, ORUFI04G12200, ORUFI06G25780, ORUFI01G25740, ORUFI08G17170, ORUFI06G27590, ORUFI07G05330, ORUFI04G01000, ORUFI08G18530, ORUFI04G18590, EPlORUG00000002437, ORUFI06G09930, ORUFI11G00640, ORUFI04G11560,
ORUFI06G10530, ORUFI01G37750, ORUFI02G22910, ORUFI11G03220, ORUFI03G35310, ORUFI02G09200, ORUFI03G41580, ORUFI01G46100, ORUFI02G13930, ORUFI03G35620, ORUFI07G12510, ORUFI01G10000, ORUFI02G37050, ORUFI09G12510, ORUFI03G18410, ORUFI03G15410, ORUFI02G03260, ORUFI07G02300, ORUFI10G13700, ORUFI10G18690, ORUFI04G03260, ORUFI11G03690, ORUFI05G18220, ORUFI05G19770, ORUFI07G14360,
ORUFI09G14520, ORUFI02G32880, ORUFI01G22180, ORUFI07G03360, ORUFI12G20930, ORUFI02G27770, ORUFI08G02600, ORUFI02G38390, ORUFI03G38960, ORUFI07G15480, ORUFI02G39760, ORUFI03G13680, ORUFI09G20840, ORUFI03G06030, ORUFI01G11890, ORUFI08G17870, ORUFI01G40480, ORUFI11G15270, ORUFI02G03020, ORUFI07G05990, ORUFI08G23290, ORUFI10G08650, EPlORUG00000001760, ORUFI06G16740, ORUFI09G06830,
ORUFI08G06810, ORUFI02G37780, ORUFI09G19830, ORUFI11G12250, ORUFI02G14580, ORUFI03G27490, ORUFI05G29650, ORUFI03G21910, ORUFI10G10880, ORUFI10G19990, ORUFI08G08980, ORUFI05G03100, ORUFI03G35050, ORUFI05G20680, ORUFI04G29860, ORUFI12G16550, ORUFI02G19200, ORUFI04G21550, ORUFI06G25010, EPlORUG00000000370, ORUFI10G03540, ORUFI03G29310, ORUFI01G18740, ORUFI08G19910, ORUFI06G14340,
ORUFI07G05080, ORUFI02G04720, ORUFI05G03400, ORUFI03G35480, ORUFI01G39760, ORUFI07G04060, ORUFI03G34750, EPlORUG00000001109, ORUFI11G09600, ORUFI05G27880, ORUFI09G12340, ORUFI03G12890, ORUFI06G08430, ORUFI05G16580, ORUFI11G12460, ORUFI04G31420, ORUFI06G17090, ORUFI10G04680, ORUFI07G19530, ORUFI05G09780, ORUFI05G17020, ORUFI02G35760, ORUFI01G01780, ORUFI10G20240, ORUFI07G04510,
ORUFI03G36140, ORUFI05G12280, ORUFI05G18590, ORUFI05G12260, ORUFI01G10140, ORUFI03G18640, ORUFI05G25440, ORUFI01G10960, ORUFI07G06980, ORUFI07G13470, ORUFI07G04180, ORUFI05G01690, ORUFI05G24150, ORUFI05G08440, ORUFI08G03620, ORUFI11G11670, ORUFI05G26540, ORUFI10G06790, ORUFI01G27350, ORUFI07G13000, ORUFI05G17960, ORUFI05G01060, ORUFI03G13320, ORUFI04G30750, ORUFI01G07150,
ORUFI12G16980, ORUFI03G19990, ORUFI07G02820, ORUFI02G16590, EPlORUG00000000717, ORUFI07G21060, ORUFI11G13290, ORUFI01G45270, ORUFI02G20600, ORUFI02G08780, ORUFI10G09380, ORUFI01G32400, ORUFI01G25950, ORUFI05G13590, ORUFI04G19150, ORUFI09G20930, ORUFI02G27850, ORUFI06G02130, ORUFI08G25760, ORUFI06G29940, ORUFI07G13530, ORUFI01G23280, ORUFI03G28470, ORUFI02G24510, ORUFI05G27810,
ORUFI08G21650, ORUFI03G30880, ORUFI09G08900, ORUFI11G23990, EPlORUG00000002242, ORUFI03G21400, ORUFI11G15400, ORUFI11G02330, ORUFI03G22830, ORUFI03G24870, ORUFI06G02420, ORUFI01G44800, ORUFI08G16540, ORUFI05G18990, ORUFI02G03530, ORUFI05G13570, ORUFI05G14570, EPlORUG00000001047, ORUFI05G10170, ORUFI06G26230, EPlORUG00000002840, ORUFI07G01250, ORUFI10G13010, ORUFI10G07880, ORUFI03G09540,
ORUFI05G22330, ORUFI01G39450, ORUFI02G37700, ORUFI03G01590, ORUFI09G16280, ORUFI05G21180, EPlORUG00000001048, ORUFI02G30380, ORUFI01G09580, ORUFI01G44790, ORUFI01G20720, ORUFI01G36720, ORUFI12G05760, ORUFI09G21470, ORUFI10G15960, ORUFI02G29590, ORUFI06G27680, ORUFI12G20570, ORUFI03G35440, ORUFI03G21900, ORUFI01G14720, ORUFI02G29220, ORUFI06G23950, ORUFI05G26390, ORUFI03G09590,
ORUFI10G19610, ORUFI06G07530, ORUFI04G01420, ORUFI06G13770, ORUFI04G29870, ORUFI05G23480, ORUFI05G27150, ORUFI05G15530, ORUFI02G14500, ORUFI10G18510, ORUFI01G00050, ORUFI06G20350, ORUFI12G04020, ORUFI01G20790, ORUFI02G15150, ORUFI01G21330, ORUFI02G09690, ORUFI03G21630, ORUFI02G20010, ORUFI03G30300, ORUFI03G38030, ORUFI10G11440, EPlORUG00000003151, ORUFI06G01890, ORUFI09G08510,
ORUFI02G04540, ORUFI02G11110, ORUFI09G20730, ORUFI10G00790, ORUFI01G21500, ORUFI01G11090, ORUFI03G42610, ORUFI08G22830, EPlORUG00000000393, ORUFI06G26070, ORUFI11G19230, ORUFI09G13110, EPlORUG00000000378, ORUFI08G06660, ORUFI12G18040, ORUFI09G03530, ORUFI06G09900, ORUFI03G00510, ORUFI08G17600, ORUFI07G08490, ORUFI10G09480, ORUFI11G01430, ORUFI02G36110, EPlORUG00000001806, ORUFI06G03990,
ORUFI12G21720, ORUFI08G26010, ORUFI10G18460, ORUFI12G10420, ORUFI06G29370, ORUFI12G09440, ORUFI05G07030, ORUFI03G14590, ORUFI12G02000, ORUFI10G09400, ORUFI02G23820, ORUFI04G21290, ORUFI08G20540, ORUFI08G07370, ORUFI06G01400, ORUFI02G32010, ORUFI07G11920, ORUFI08G08890, ORUFI08G01090, ORUFI02G11260, ORUFI08G05820, ORUFI02G19650, ORUFI09G15170, ORUFI12G19060, ORUFI07G13520,
EPlORUG00000001645, ORUFI05G04220, ORUFI02G05110, ORUFI05G00780, ORUFI02G23040, ORUFI04G21450, ORUFI01G14230, ORUFI02G39750, ORUFI05G14530, EPlORUG00000001824, ORUFI06G25050, ORUFI05G04460, ORUFI01G08720, ORUFI01G16060, ORUFI04G27450, ORUFI09G12430, ORUFI09G00600, ORUFI01G45120, EPlORUG00000000345, ORUFI03G39910, ORUFI07G27380, ORUFI05G04200, ORUFI01G15410, ORUFI01G06470, ORUFI01G46360,
ORUFI06G17600, ORUFI11G22880, ORUFI10G10810, ORUFI01G48830, ORUFI08G04230, ORUFI02G17270, ORUFI01G04590, ORUFI02G05000, ORUFI06G01500, ORUFI12G14800, ORUFI08G07200, ORUFI05G03330, ORUFI06G10210, ORUFI09G14500, ORUFI11G04310, ORUFI02G17970, ORUFI02G36970, EPlORUG00000001346, ORUFI01G44720, ORUFI06G29150, ORUFI09G06240, ORUFI05G28570, ORUFI11G03010, ORUFI03G03210, ORUFI06G12270,
ORUFI11G04920, ORUFI10G06280, ORUFI04G17570, ORUFI05G02840, ORUFI06G15980, ORUFI09G14220, ORUFI11G23820, ORUFI11G19470, ORUFI12G11650, EPlORUG00000000790, ORUFI04G00360, ORUFI03G11360, ORUFI12G04400, ORUFI03G08820, ORUFI11G02760, ORUFI11G16410, ORUFI01G22610, ORUFI03G38660, ORUFI02G21860, ORUFI02G18610, ORUFI07G08180, ORUFI07G02170, ORUFI03G42240, ORUFI01G04470, ORUFI05G07700,
ORUFI02G10430, ORUFI04G12810, ORUFI01G06890, ORUFI05G25930, ORUFI09G11900, ORUFI10G19000, ORUFI01G32250, ORUFI03G22910, ORUFI05G24010, ORUFI01G33700, ORUFI10G11260, ORUFI01G45280, ORUFI02G02380, ORUFI04G13610, EPlORUG00000002320, ORUFI09G14590, ORUFI09G16530, ORUFI01G24370, ORUFI01G41850, ORUFI05G03780, ORUFI07G04200, ORUFI10G09180, ORUFI10G19630, ORUFI05G26890, ORUFI08G23210,
ORUFI12G07970, ORUFI01G42810, ORUFI03G07920, ORUFI02G03920, ORUFI08G15600, ORUFI10G19190, ORUFI11G05540, ORUFI03G25770, ORUFI05G06700, ORUFI03G30920, ORUFI10G14840, ORUFI12G11910, ORUFI02G05980, ORUFI02G22470, ORUFI04G07640, ORUFI03G05890, ORUFI02G17520, ORUFI11G08250, ORUFI05G05000, ORUFI01G48480, ORUFI08G13250, ORUFI12G05210, ORUFI04G08220, ORUFI11G16340, ORUFI03G34780,
EPlORUG00000000071, ORUFI09G00890, ORUFI02G25530, ORUFI12G06600, ORUFI11G11500, ORUFI08G14730, ORUFI01G48770, ORUFI05G11610, ORUFI04G24980, ORUFI02G17280, ORUFI05G10070, ORUFI04G20570, ORUFI12G14230, ORUFI11G10300, ORUFI06G14060, ORUFI08G26500, ORUFI12G20420, ORUFI03G25870, EPlORUG00000002458, ORUFI02G30530, ORUFI12G18430, ORUFI01G44880, ORUFI06G26380, ORUFI03G17760, ORUFI05G18320,
ORUFI04G05340, ORUFI06G07690, EPlORUG00000002220, ORUFI02G07330, ORUFI10G14670, ORUFI03G26980, ORUFI06G07720, ORUFI05G17090, ORUFI06G29050, ORUFI01G27070, ORUFI03G24220, ORUFI10G03760, ORUFI03G08680, ORUFI05G05170, ORUFI05G07140, ORUFI03G27380, ORUFI11G16090, ORUFI11G13860, ORUFI06G17950, ORUFI04G05940, ORUFI10G11590, ORUFI02G03870, ORUFI11G03280, ORUFI02G22880, ORUFI05G08570,
EPlORUG00000000927, ORUFI01G11210, ORUFI12G16630, ORUFI07G07130, ORUFI07G16330, ORUFI03G01380, EPlORUG00000000362, ORUFI07G26570, ORUFI04G19860, ORUFI05G28910, ORUFI01G15150, EPlORUG00000000387, ORUFI06G19900, ORUFI02G38130, ORUFI03G02010, ORUFI08G09990, ORUFI07G03570, ORUFI03G13780, ORUFI06G09420, ORUFI01G20650, ORUFI05G08310, ORUFI11G07820, ORUFI02G16530, ORUFI03G06100, EPlORUG00000002537,
ORUFI02G28080, ORUFI04G14580, ORUFI08G16210, ORUFI03G01850, ORUFI01G04220, ORUFI04G28010, ORUFI02G03650, ORUFI05G13990, ORUFI05G21280, ORUFI05G10030, ORUFI02G19040, ORUFI01G10820, ORUFI06G09130, ORUFI09G14510, ORUFI01G15460, EPlORUG00000002719, ORUFI04G27360, ORUFI01G40990, ORUFI12G08260, ORUFI01G24050, ORUFI06G25530, ORUFI11G02730, ORUFI05G24820, ORUFI03G41460, ORUFI09G13520,
ORUFI04G05800, ORUFI07G02290, ORUFI01G01770, ORUFI06G09740, ORUFI04G13150, ORUFI04G06190, ORUFI04G22590, ORUFI09G02740, ORUFI03G19120, ORUFI04G30780, ORUFI12G08180, ORUFI11G14530, ORUFI11G17780, ORUFI08G10350, ORUFI01G17740, ORUFI01G14310, ORUFI11G00840, ORUFI02G23810, ORUFI02G18040, ORUFI03G35850, ORUFI03G24890, ORUFI11G24620, ORUFI01G06870, ORUFI05G24640, ORUFI03G01310,
ORUFI04G03930, ORUFI01G20090, ORUFI04G22340, ORUFI02G18720, ORUFI11G16110, ORUFI07G22100, ORUFI05G08670, ORUFI04G25500, ORUFI07G16130, ORUFI12G00280, ORUFI04G21360, ORUFI06G18400, ORUFI02G38580, ORUFI02G18790, ORUFI06G06430, ORUFI05G21110, ORUFI08G06850, ORUFI12G14690, ORUFI04G16910, ORUFI11G22380, ORUFI02G16640, ORUFI06G04000, ORUFI02G22420, ORUFI02G39710, ORUFI09G17570,
ORUFI10G02000, ORUFI12G17060, ORUFI02G13030, ORUFI06G02370, ORUFI01G38820, ORUFI03G42040, ORUFI07G28120, EPlORUG00000000375, ORUFI08G02740, ORUFI05G25050, ORUFI09G14150, ORUFI06G12940, ORUFI03G09120, ORUFI06G13990, ORUFI05G11250, ORUFI09G19330, ORUFI04G09320, ORUFI10G10550, ORUFI06G02890, ORUFI03G11440, ORUFI12G18030, ORUFI06G10330, ORUFI02G20000, ORUFI08G17130, ORUFI01G17780,
EPlORUG00000000992, ORUFI02G22680, ORUFI08G24400, ORUFI06G11440, ORUFI11G05040, ORUFI08G09600, ORUFI04G31490, ORUFI07G16140, ORUFI09G06470, ORUFI03G26340, ORUFI07G03980, ORUFI06G26910, ORUFI12G20770, ORUFI11G12470, ORUFI09G10970, ORUFI06G12760, ORUFI07G26050, ORUFI08G12890, ORUFI02G16840, ORUFI07G23800, ORUFI05G22770, ORUFI11G20660, ORUFI02G30310, ORUFI05G20900, ORUFI11G01340,
ORUFI04G26350, ORUFI08G18310, ORUFI04G22780, ORUFI03G16160, ORUFI05G10710, ORUFI08G00280, ORUFI12G07920, ORUFI12G05840, ORUFI04G24870, ORUFI03G30430, ORUFI02G33740, ORUFI11G19970, ORUFI09G09070, ORUFI06G07780, ORUFI08G17960, ORUFI05G21880, ORUFI03G21170, ORUFI03G31500, ORUFI10G18700, ORUFI08G12720, ORUFI10G19620, ORUFI02G36130, ORUFI12G03930, ORUFI10G08230, ORUFI03G32840,
ORUFI09G07550, ORUFI01G33840, ORUFI02G02230, ORUFI02G30790, ORUFI03G23470, ORUFI02G25590, ORUFI03G10060, ORUFI01G47630, ORUFI11G17540, ORUFI05G04080, ORUFI07G26950, ORUFI01G24090, ORUFI05G28610, ORUFI01G22700, ORUFI01G22190, EPlORUG00000000052, ORUFI11G23920, ORUFI09G01960, ORUFI05G19860, ORUFI11G16260, ORUFI08G11600, ORUFI03G08700, ORUFI02G28700, ORUFI07G14770, ORUFI01G01070,
ORUFI05G15080, ORUFI01G36250, ORUFI04G05720, EPlORUG00000001776, ORUFI03G04800, ORUFI07G08280, ORUFI02G35650, ORUFI10G06780, ORUFI06G24910, ORUFI11G08390, ORUFI09G17230, ORUFI07G06170, ORUFI06G10300, ORUFI02G04890, ORUFI08G08130, ORUFI04G23990, ORUFI07G21120, ORUFI12G06400, ORUFI03G21320, ORUFI12G12370, ORUFI07G04980, ORUFI06G26650, EPlORUG00000001096, ORUFI08G04180, ORUFI11G00340,
ORUFI10G00660, ORUFI05G02180, EPlORUG00000001142, ORUFI10G13470, ORUFI06G11890, ORUFI06G26700, ORUFI03G20730, ORUFI09G15660, ORUFI01G26940, ORUFI03G33220, ORUFI07G22520, ORUFI07G27000, ORUFI04G24740, ORUFI03G23080, ORUFI07G07490, ORUFI09G18290, ORUFI10G15730, ORUFI12G15720, ORUFI11G17500, ORUFI12G01120, ORUFI01G41750, ORUFI05G18280, ORUFI01G37950, ORUFI02G38250, ORUFI04G09990,
ORUFI09G05290, ORUFI06G05920, ORUFI07G04990, ORUFI02G15630, ORUFI07G24610, ORUFI12G17590, ORUFI10G01710, ORUFI08G12710, ORUFI06G26950, ORUFI04G27410, ORUFI12G12670, ORUFI02G01630, ORUFI05G12550, EPlORUG00000000361, ORUFI03G42270, ORUFI10G08840, ORUFI07G19100, ORUFI03G35670, ORUFI11G18680, ORUFI08G05710, ORUFI12G16120, ORUFI10G20290, ORUFI12G19650, ORUFI07G07030, ORUFI12G22130,
ORUFI03G25650, ORUFI04G24400, EPlORUG00000001718, ORUFI03G27480, ORUFI07G11120, ORUFI04G25430, ORUFI02G09890, ORUFI06G03630, ORUFI10G20590, ORUFI02G23070, ORUFI10G16970, ORUFI07G15090, ORUFI10G03850, ORUFI03G33250, ORUFI12G19270, ORUFI01G28030, ORUFI04G17920, ORUFI12G05770, ORUFI12G03370, ORUFI02G17060, ORUFI02G36960, ORUFI08G22250, ORUFI03G20120, ORUFI07G20740, ORUFI06G26530,
ORUFI02G24370, ORUFI01G22720, ORUFI03G05300, ORUFI11G16840, ORUFI10G08040, ORUFI04G22430, ORUFI09G07260, ORUFI01G00740, ORUFI01G05000, ORUFI08G02010, ORUFI02G34160, ORUFI08G01980, ORUFI11G14760, ORUFI11G13280, ORUFI11G21020, ORUFI07G11310, ORUFI06G16910, ORUFI02G28750, ORUFI05G20100, ORUFI08G09540, ORUFI11G12920, ORUFI10G00840, ORUFI10G01260, ORUFI10G20480, ORUFI02G15260,
ORUFI10G11370, ORUFI07G17470, ORUFI12G00890, ORUFI04G28070, ORUFI01G02580, ORUFI11G03170, ORUFI10G06880, ORUFI03G09200, ORUFI07G09500, ORUFI11G21740, ORUFI07G13930, ORUFI12G06670, ORUFI01G36970, ORUFI06G18390, ORUFI07G02140, ORUFI08G04660, ORUFI12G04270, ORUFI05G23490, ORUFI08G15610, ORUFI11G21330, ORUFI03G04020, ORUFI06G05880, EPlORUG00000000003, ORUFI02G31920, ORUFI03G32440,
ORUFI03G38600, ORUFI03G37530, ORUFI01G38910, ORUFI03G36200, ORUFI12G12210, EPlORUG00000000312, ORUFI11G19000, ORUFI09G19090, EPlORUG00000000391, EPlORUG00000002600, ORUFI06G27350, ORUFI08G15220, ORUFI06G18970, ORUFI12G10240, ORUFI04G26560, ORUFI01G14200, ORUFI03G07250, ORUFI06G20990, ORUFI05G14700, ORUFI08G13400, ORUFI02G00780, ORUFI08G10410, ORUFI12G19950, ORUFI11G23370, ORUFI03G35470,
ORUFI10G13170, ORUFI11G05820, ORUFI02G26260, ORUFI10G15120, ORUFI10G10610, ORUFI11G25640, ORUFI09G13770, EPlORUG00000001842, ORUFI11G25450, EPlORUG00000001724, ORUFI06G03720, ORUFI05G24440, ORUFI01G09990, ORUFI11G20450, ORUFI06G02260, ORUFI10G13750, ORUFI07G15350, ORUFI01G09510, ORUFI08G06350, ORUFI02G27560, ORUFI08G23400, ORUFI03G36890, ORUFI05G09880, ORUFI02G16190, ORUFI11G10290,
ORUFI01G40760, ORUFI03G36190, ORUFI01G35470, ORUFI06G19260, ORUFI01G14940, ORUFI06G16470, ORUFI09G10410, ORUFI08G23890, ORUFI09G02800, ORUFI10G06630, EPlORUG00000000137, ORUFI03G18170, ORUFI04G26890, ORUFI06G04820, ORUFI03G26010, ORUFI04G21680, ORUFI03G23480, ORUFI01G48470, ORUFI09G11770, ORUFI05G25490, ORUFI01G08920, ORUFI04G13300, ORUFI05G22710, ORUFI11G05910, ORUFI08G04200,
ORUFI03G05390, ORUFI01G41520, ORUFI07G11340, ORUFI02G14220, ORUFI10G10340, ORUFI01G29510, ORUFI07G27400, ORUFI02G21480, ORUFI06G15270, ORUFI04G08520, ORUFI08G19760, ORUFI05G29750, ORUFI01G49200, ORUFI05G06100, ORUFI08G04430, ORUFI07G21410, ORUFI05G27950, ORUFI08G03210, ORUFI01G33550, ORUFI07G19000, ORUFI11G03430, ORUFI08G03770, ORUFI05G08320, ORUFI05G01720, ORUFI03G33510,
ORUFI02G34300, ORUFI05G16160, ORUFI10G13610, ORUFI05G13410, ORUFI09G10640, ORUFI12G12540, ORUFI07G20490, ORUFI07G01270, ORUFI04G10270, ORUFI12G14930, ORUFI07G26170, ORUFI03G25700, ORUFI12G02490, ORUFI12G06070, ORUFI11G19410, ORUFI02G11250, ORUFI07G11360, ORUFI03G25280, ORUFI08G20950, ORUFI10G03930, ORUFI03G15650, ORUFI10G05330, ORUFI12G09430, ORUFI01G13540, ORUFI02G30830,
ORUFI01G17300, ORUFI10G16500, ORUFI02G36400, ORUFI11G02590, ORUFI07G04450, ORUFI08G18050, ORUFI06G09200, ORUFI06G07880, ORUFI07G03800, ORUFI06G00490, ORUFI04G05490, ORUFI04G14070, ORUFI04G14920, ORUFI10G06770, ORUFI05G25710, ORUFI12G22330, ORUFI07G05650, ORUFI11G14390, ORUFI05G17620, ORUFI02G11730, ORUFI04G19830, ORUFI03G33900, ORUFI02G04570, ORUFI04G11790, ORUFI06G21230,
ORUFI03G14770, ORUFI06G21600, ORUFI02G00370, ORUFI08G03190, ORUFI05G23150, ORUFI06G16730, ORUFI07G28030, ORUFI03G11480, ORUFI11G16720, ORUFI04G26440, ORUFI02G05380, EPlORUG00000001135, ORUFI04G11550, ORUFI02G33970, ORUFI08G02810, ORUFI08G07840, ORUFI05G04650, ORUFI09G21230, ORUFI09G19410, ORUFI03G39520, ORUFI10G20000, ORUFI05G03600, ORUFI04G25050, ORUFI02G30210, EPlORUG00000002335,
ORUFI01G13780, ORUFI04G05960, ORUFI04G13380, ORUFI02G13590, ORUFI08G07790, ORUFI09G11210, ORUFI01G03980, ORUFI01G38940, EPlORUG00000000301, ORUFI03G24530, ORUFI03G43480, ORUFI11G08260, ORUFI09G05590, ORUFI03G34320, ORUFI02G09390, ORUFI07G05250, ORUFI03G33700, ORUFI06G02510, ORUFI05G20860, ORUFI07G19470, ORUFI08G14950, ORUFI10G16580, EPlORUG00000001014, ORUFI06G14570, ORUFI09G20160,
ORUFI02G34070, ORUFI04G03900, ORUFI08G16460, ORUFI03G33320, ORUFI11G00380, ORUFI01G33080, EPlORUG00000000386, ORUFI02G32290, ORUFI02G25170, ORUFI03G31430, ORUFI01G15350, ORUFI01G23080, EPlORUG00000002318, ORUFI01G00030, ORUFI08G22300, ORUFI06G05380, ORUFI04G20700, ORUFI01G44560, ORUFI05G15700, ORUFI12G13130, ORUFI01G00790, ORUFI05G08180, ORUFI02G09270, ORUFI10G00590, ORUFI12G07460,
ORUFI01G17820, ORUFI09G01530, ORUFI05G24080, ORUFI12G20220, ORUFI03G28040, ORUFI06G06420, ORUFI07G06740, ORUFI01G14550, ORUFI05G01350, ORUFI01G42480, ORUFI06G16330, ORUFI08G00520, ORUFI05G18770, ORUFI08G25330, ORUFI02G04710, ORUFI09G06090, ORUFI12G18760, ORUFI09G07520, EPlORUG00000000374, ORUFI10G18990, ORUFI03G14470, ORUFI02G21300, ORUFI09G15200, ORUFI06G27030, ORUFI12G15970,
ORUFI01G31810, ORUFI02G26220, ORUFI05G25880, ORUFI06G09300, ORUFI06G03280, EPlORUG00000001731, ORUFI02G37560, ORUFI08G01850, ORUFI12G17660, ORUFI12G20330, ORUFI02G03370, ORUFI05G02140, ORUFI11G17060, ORUFI08G10370, ORUFI06G03620, ORUFI02G32000, ORUFI02G29690, ORUFI09G18270, ORUFI05G28400, ORUFI08G24690, EPlORUG00000000310, ORUFI02G27540, ORUFI10G15410, ORUFI08G09120, ORUFI12G13880,
ORUFI03G17200, ORUFI08G21910, ORUFI05G12000, ORUFI08G03630, ORUFI09G19440, ORUFI12G20970, ORUFI01G34790, ORUFI11G17670, ORUFI02G10930, ORUFI04G27730, ORUFI03G18420, ORUFI10G19640, ORUFI06G25800, ORUFI03G43040, EPlORUG00000002331, ORUFI11G14920, ORUFI09G13680, ORUFI04G08180, ORUFI05G27900, ORUFI09G17060, ORUFI08G22980, ORUFI04G11730, ORUFI01G12780, ORUFI06G16800, ORUFI01G46500,
ORUFI07G15880, ORUFI12G17150, ORUFI02G27740, EPlORUG00000001736, ORUFI04G24170, ORUFI07G19580, ORUFI07G13610, ORUFI10G00010, ORUFI09G16390, ORUFI12G16290, ORUFI05G25060, ORUFI03G39480, ORUFI05G13740, ORUFI06G25030, ORUFI07G08320, ORUFI05G22630, ORUFI09G01550, ORUFI05G09400, ORUFI08G17240, ORUFI01G36460, ORUFI12G14640, EPlORUG00000002325, ORUFI01G10310, ORUFI02G17260, ORUFI10G05680,
ORUFI03G09890, ORUFI05G21060, ORUFI07G14300, ORUFI02G30600, ORUFI06G30220, ORUFI11G12030, ORUFI07G00050, ORUFI04G13050, ORUFI04G10030, ORUFI02G36820, ORUFI02G38510, ORUFI06G10510, ORUFI01G43500, ORUFI04G06080, ORUFI09G05180, ORUFI11G18660, ORUFI03G14720, ORUFI04G15870, ORUFI01G01470, ORUFI05G15290, ORUFI02G39410, ORUFI06G16080, ORUFI01G27290, ORUFI04G25940, ORUFI03G00420,
ORUFI03G34180, ORUFI10G12910, ORUFI02G11060, ORUFI04G16240, ORUFI06G10560, ORUFI02G17080, ORUFI03G19480, ORUFI01G25620, ORUFI03G31120, ORUFI04G07370, ORUFI11G09550, ORUFI03G08910, ORUFI08G04220, ORUFI06G26580, ORUFI02G15730, ORUFI03G25100, ORUFI06G14580, ORUFI01G21510, ORUFI02G19640, ORUFI02G38930, ORUFI01G14170, ORUFI05G03650, ORUFI03G31900, ORUFI08G09080, ORUFI07G12830,
ORUFI06G03290, ORUFI01G14140, ORUFI05G14260, ORUFI09G05250, ORUFI09G11640, ORUFI05G13580, ORUFI09G03870, ORUFI04G24510, ORUFI02G09040, ORUFI03G28830, ORUFI02G30640, ORUFI05G04760, ORUFI03G02980, ORUFI08G01840, ORUFI03G13110, ORUFI02G40070, ORUFI05G03080, ORUFI06G20410, ORUFI11G22870, ORUFI11G23360, ORUFI07G26150, ORUFI12G11670, ORUFI04G05380, EPlORUG00000000371, ORUFI08G06770,
ORUFI07G22240, ORUFI07G07970, ORUFI10G15800, EPlORUG00000000135, ORUFI10G12730, ORUFI05G20080, ORUFI01G17360, ORUFI10G10840, ORUFI07G08810, ORUFI07G03650, ORUFI02G03940, ORUFI04G14470, ORUFI07G03990, ORUFI05G20290, ORUFI02G00220, EPlORUG00000000904, ORUFI01G07220, ORUFI08G15550, ORUFI04G24560, ORUFI10G07270, ORUFI03G38950, ORUFI03G07750, ORUFI05G28640, ORUFI10G03860, ORUFI11G11000,
ORUFI11G18720, ORUFI03G03190, ORUFI05G07000, ORUFI04G01220, ORUFI02G37890, EPlORUG00000001758, ORUFI05G18820, ORUFI12G07580, ORUFI02G03600, ORUFI08G17510, ORUFI03G40580, ORUFI01G47280, ORUFI06G11040, ORUFI02G30930, ORUFI09G12320, ORUFI04G13160, ORUFI07G28390, ORUFI06G10840, ORUFI03G17890, ORUFI01G33660, ORUFI01G05050, ORUFI09G03900, ORUFI06G20390, ORUFI04G03140, ORUFI12G03520,
ORUFI01G43640, ORUFI05G16060, ORUFI02G02020, EPlORUG00000000941, ORUFI03G40480, ORUFI08G10650, ORUFI08G22230, ORUFI10G07660, ORUFI01G10860, ORUFI01G01550, ORUFI04G15200, ORUFI02G25770, ORUFI08G23180, ORUFI03G27860, ORUFI03G40610, ORUFI06G10250, ORUFI02G24390, ORUFI05G12840, ORUFI05G03940, ORUFI12G05200, ORUFI10G09530, ORUFI02G03720, ORUFI12G12560, ORUFI04G20790, ORUFI07G12370,
ORUFI07G22670, ORUFI09G13270, ORUFI04G03720, ORUFI01G15400, ORUFI12G10790, EPlORUG00000000379, ORUFI04G02690, ORUFI10G02010, ORUFI01G13750, ORUFI11G25480, EPlORUG00000002416, ORUFI05G00030, ORUFI01G28410, ORUFI07G04710, ORUFI02G30620, ORUFI02G11690, ORUFI10G09040, ORUFI07G02810, ORUFI11G21120, ORUFI04G15340, ORUFI03G11220, EPlORUG00000000383, ORUFI07G20760, ORUFI02G29580, ORUFI09G14350,
ORUFI04G13310, ORUFI12G05440, EPlORUG00000000154, ORUFI03G15010, ORUFI01G48490, ORUFI08G09510, ORUFI01G29180, ORUFI03G14960, ORUFI11G11060, ORUFI10G14650, ORUFI12G04010, ORUFI01G32650, ORUFI04G28980, ORUFI12G17950, ORUFI01G15270, ORUFI07G21030, ORUFI02G29360, ORUFI07G03200, ORUFI01G20130, ORUFI05G05260, ORUFI07G20550, ORUFI04G12190, ORUFI12G14560, ORUFI06G13780, ORUFI03G01270,
ORUFI09G04980, ORUFI12G03020, ORUFI06G17210, ORUFI02G37830, ORUFI12G04690, ORUFI03G41570
